One subsystem of EMBL GEMs Rhizobium etli CFN 42, a genome-scale metabolic model of Rhizobium etli CFN 42: 128 reactions and 121 genes.
The model file names no subsystems; reactions are grouped by the subsystem or pathway that their identifiers have in BiGG, VMH, KEGG or MetaCyc, so a group may be only a fragment of its pathway.

reaction | equation | compartment | EC | gene rule | PMID
2-dehydro-D-gluconate reductase (NADH) | H+ + Nicotinamide adenine dinucleotide - reduced + 2-Dehydro-D-gluconate -> D-Gluconate + Nicotinamide adenine dinucleotide | cytosol | - | WP_011428685.1 | -
5-dehydro-D-gluconate reductase | 5-Dehydro-D-gluconate + H+ + Nicotinamide adenine dinucleotide phosphate - reduced <-> D-Gluconate + Nicotinamide adenine dinucleotide phosphate | cytosol | 1.1.1.69 | WP_011427770.1 | -
Gluconokinase | ATP + D-Gluconate -> 6-Phospho-D-gluconate + ADP + H+ | cytosol | 2.7.1.12 | WP_011424100.1 or WP_042119755.1 | -
2-dehydro-D-gluconate reductase (NADPH) | H+ + Nicotinamide adenine dinucleotide phosphate - reduced + 2-Dehydro-D-gluconate -> D-Gluconate + Nicotinamide adenine dinucleotide phosphate | cytosol | 1.1.1.215 | WP_011428685.1 | -
2hh24dd hydratase | H2O + 2-Hydroxyhepta-2-4-dienedioate -> 2,4-Dihydroxyhept-2-enedioate | cytosol | - | WP_011425559.1 | -
2,4-dihydroxyhept-2-ene-1,7-dioic acid aldolase | 2,4-Dihydroxyhept-2-enedioate -> Pyruvate + Succinic semialdehyde | cytosol | 4.1.2.52 | WP_011425560.1 or (WP_011425560.1 and WP_011428180.1) | -
2-dehydro-3-deoxy-6-phosphogalactonate aldolase | 2-Dehydro-3-deoxy-D-galactonate 6-phosphate <-> Glyceraldehyde 3-phosphate + Pyruvate | cytosol | 4.1.2.55 | WP_011424202.1 | -
3-hydroxycinnamate hydroxylase | 3-hydroxycinnamic acid + H+ + Nicotinamide adenine dinucleotide - reduced + O2 -> 2,3-dihydroxicinnamic acid + H2O + Nicotinamide adenine dinucleotide | cytosol | 1.14.13.127 | WP_011425302.1 | -
2,3-dihydroxycinnamate 1,2-dioxygenase | 2,3-dihydroxicinnamic acid + O2 -> H+ + 2-hydroxy-6-ketononatrienedioate | cytosol | 1.13.11.16 | - | -
2-hydroxy-6-ketononotrienedioate hydrolase | H2O + 2-hydroxy-6-ketononatrienedioate -> Fumarate + H+ + 2-Oxopent-4-enoate | cytosol | 3.7.1.14 | WP_011424755.1 or WP_011428030.1 | -
2-oxopent-4-enoate hydratase | H2O + 2-Oxopent-4-enoate -> 4-Hydroxy-2-oxopentanoate | cytosol | 4.2.1.80 | WP_011425559.1 | -
4-hydroxy-2-oxopentanoate aldolase | 4-Hydroxy-2-oxopentanoate -> Acetaldehyde + Pyruvate | cytosol | 4.1.3.39 | - | -
Aldehyde dehydrogenase (acetaldehyde, NAD) | Acetaldehyde + H2O + Nicotinamide adenine dinucleotide -> Acetate + 2 H+ + Nicotinamide adenine dinucleotide - reduced | cytosol | 1.2.1.5 | WP_011425015.1 or WP_011426397.1 or WP_011426932.1 or WP_011427241.1 or WP_011427653.1 or WP_011428703.1 | -
Aldehyde dehydrogenase (acetaldehyde, NADP) | Acetaldehyde + H2O + Nicotinamide adenine dinucleotide phosphate -> Acetate + 2 H+ + Nicotinamide adenine dinucleotide phosphate - reduced | cytosol | 1.2.1.5 | WP_011426932.1 or WP_011428645.1 | -
3-(3-hydroxy-phenyl)propionate hydroxylase | 3-(3-hydroxy-phenyl)propionate + H+ + Nicotinamide adenine dinucleotide - reduced + O2 -> 3-(2,3-Dihydroxyphenyl)propanoate + H2O + Nicotinamide adenine dinucleotide | cytosol | 1.14.13.127 | WP_011425302.1 | -
2,3-dihydroxypheylpropionate 1,2-dioxygenase | 3-(2,3-Dihydroxyphenyl)propanoate + O2 -> H+ + 2-Hydroxy-6-oxonona-2,4-diene-1,9-dioate | cytosol | 1.13.11.16 | - | -
2-hydroxy-6-ketonona-2,4-dienedioic acid hydrolase | H2O + 2-Hydroxy-6-oxonona-2,4-diene-1,9-dioate -> H+ + 2-Oxopent-4-enoate + Succinate | cytosol | 3.7.1.14 | WP_011424755.1 or WP_011428030.1 | -
Arabinose-5-phosphate isomerase | D-Ribulose 5-phosphate <-> D-Arabinose 5-phosphate | cytosol | 5.3.1.13 | WP_011426777.1 | -
N-acetylmuramate 6-phosphate hydrolase | N-acetylmuramate 6-phosphate + H2O -> N-Acetyl-D-glucosamine 6-phosphate + D-Lactate | cytosol | 4.2.1.126 | - | -
N-acetylglucosamine-6-phosphate deacetylase | N-Acetyl-D-glucosamine 6-phosphate + H2O -> Acetate + D-Glucosamine 6-phosphate | cytosol | 3.5.1.25 | WP_011427223.1 | -
N-acetylmannosamine 6-phosphate epimerase | N-Acetyl-D-mannosamine 6-phosphate <-> N-Acetyl-D-glucosamine 6-phosphate | cytosol | 5.1.3.9 | - | -
N-Acetylneuraminate lyase | N-Acetylneuraminate -> N-Acetyl-D-mannosamine + Pyruvate | cytosol | 4.1.3.3 | WP_011423968.1 | -
N-acetyl-D-mannosamine kinase | N-Acetyl-D-mannosamine + ATP -> N-Acetyl-D-mannosamine 6-phosphate + ADP + H+ | cytosol | 2.7.1.60 | - | -
Adenosine hydrolase | Adenosine + H2O -> Adenine + D-Ribose | cytosol | 3.2.2.8 | WP_042118620.1 | -
Ribokinase | ATP + D-Ribose -> ADP + H+ + Alpha-D-Ribose 5-phosphate | cytosol | 2.7.1.15 | WP_011427725.1 or WP_011428409.1 | -
Phosphopentomutase | Alpha-D-Ribose 1-phosphate <-> Alpha-D-Ribose 5-phosphate | cytosol | 5.4.2, 5.4.2.2, 5.4.2.7 | WP_011426812.1 or WP_042117715.1 | -
Alcohol dehydrogenase (methanol) | Methanol + Nicotinamide adenine dinucleotide <-> Formaldehyde + H+ + Nicotinamide adenine dinucleotide - reduced | cytosol | 1.1.1.244 | WP_011428671.1 | -
Alcohol dehydrogenase (glycerol) | D-Glyceraldehyde + H+ + Nicotinamide adenine dinucleotide - reduced <-> Glycerol + Nicotinamide adenine dinucleotide | cytosol | 1.1.1.72 | WP_011425488.1 or WP_011426129.1 or WP_011428708.1 | -
Glycerol kinase | ATP + Glycerol -> ADP + Glycerol 3-phosphate + H+ | cytosol | 2.7.1.30 | WP_011425655.1 or WP_011426358.1 or WP_011427492.1 | -
Glycerol-3-phosphate dehydrogenase (NADP) | Glycerol 3-phosphate + Nicotinamide adenine dinucleotide phosphate <-> Dihydroxyacetone phosphate + H+ + Nicotinamide adenine dinucleotide phosphate - reduced | cytosol | 1.1.1.94 | WP_011427095.1 | -
Alkaline phosphatase | Dihydroxyacetone phosphate + H2O -> Dihydroxyacetone + Phosphate | cytosol | 3.1.3.2 | WP_011427280.1 | -
L-fuculose 1-phosphate aldolase | L-Fuculose 1-phosphate <-> Dihydroxyacetone phosphate + L-Lactaldehyde | cytosol | 4.1.2.17 | WP_011428650.1 | -
Rhamnulose-1-phosphate aldolase | L-Rhamnulose 1-phosphate <-> Dihydroxyacetone phosphate + L-Lactaldehyde | cytosol | 4.1.2.19 | - | -
Lactaldehyde dehydrogenase | H2O + L-Lactaldehyde + Nicotinamide adenine dinucleotide -> 2 H+ + L-Lactate + Nicotinamide adenine dinucleotide - reduced | cytosol | 1.2.1.22 | WP_011425015.1 or WP_011426932.1 or WP_011428708.1 | -
Lacaldehyde reductase (S-propane-1,2-diol forming) | H+ + L-Lactaldehyde + Nicotinamide adenine dinucleotide - reduced <-> (S)-Propane-1,2-diol + Nicotinamide adenine dinucleotide | cytosol | 1.1.1.77 | WP_011427495.1 | -
Glycerol-3-phosphatase | Glycerol 3-phosphate + H2O -> Glycerol + Phosphate | cytosol | 3.1.3.21 | WP_082239834.1 | -
Alcohol dehydrogenase (butanol) | Nicotinamide adenine dinucleotide + Butanol <-> Butanal + H+ + Nicotinamide adenine dinucleotide - reduced | cytosol | 1.1.1, 1.1.1.- | WP_011426129.1 or WP_011428671.1 | -
Aldehyde dehydrogenase (butanal, NAD) | Butanal + H2O + Nicotinamide adenine dinucleotide -> Butyrate (n-C4:0) + 2 H+ + Nicotinamide adenine dinucleotide - reduced | cytosol | - | WP_011425015.1 | -
Acetyl-CoA:butyrate-CoA transferase | Acetyl-CoA + Butyrate (n-C4:0) -> Acetate + Butanoyl-CoA | cytosol | 2.8.3.8 | WP_011428055.1 and WP_011428056.1 | -
Aldehyde dehydrogenase (propanal, NADP) | H2O + Nicotinamide adenine dinucleotide phosphate + Propanal -> 2 H+ + Nicotinamide adenine dinucleotide phosphate - reduced + Propionate (n-C3:0) | cytosol | - | WP_011426932.1 | -
Acetate-CoA ligase (ADP-forming) | ATP + Coenzyme A + Propionate (n-C3:0) -> ADP + Phosphate + Propanoyl-CoA | cytosol | 6.2.1.13 | WP_011427293.1 | -
Pyruvate synthase | 2-Oxobutanoate + Coenzyme A + Ferredoxin (oxidized form 4:2) <-> CO2 + H+ + Propanoyl-CoA + Ferredoxin (reduced form 4:2) | cytosol | - | - | -
4-methyl-2-oxopentaoate dehydrogenase (ferredoxin) | 4-Methyl-2-oxopentanoate + Coenzyme A + Ferredoxin (oxidized form 4:2) <-> CO2 + H+ + Isovaleryl-CoA + Ferredoxin (reduced form 4:2) | cytosol | - | - | -
Allantoate amidohydrolase | Allantoate + 2 H+ + 2 H2O -> CO2 + 2 Ammonium + (-)-Ureidoglycolate | cytosol | 3.5.3.9 | WP_011423734.1 | -
L-fucose isomerase | D Arabinose <-> D-Ribulose | cytosol | 5.3.1.3 | WP_011423770.1 | -
3,5-cyclic-nucleotide phosphodiesterase | H2O + Cyclic diguanosine monophosphate -> H+ + 5-Phosphoguanylyl(3->5)guanosine | cytosol | - | WP_011053362.1 or WP_011423543.1 or WP_011425916.1 or WP_011426216.1 or WP_011426553.1 or WP_020921950.1 | -
Cytidine hydrolase | Cytidine + H2O -> Cytosine + D-Ribose | cytosol | 3.2.2.8 | WP_011426645.1 or WP_042118620.1 | -
Deoxyribokinase | ATP + Deoxyribose -> 2-Deoxy-D-ribose 5-phosphate + ADP + H+ | cytosol | 2.7.1.15 | WP_011428409.1 | -
Deoxyribose-phosphate aldolase | 2-Deoxy-D-ribose 5-phosphate -> Acetaldehyde + Glyceraldehyde 3-phosphate | cytosol | 4.1.2.4 | WP_011423586.1 | -
Phosphopentomutase 2 (deoxyribose) | 2-Deoxy-D-ribose 1-phosphate <-> 2-Deoxy-D-ribose 5-phosphate | cytosol | 5.4.2.7 | WP_042117715.1 | -
D(-)-tartrate dehydratase | D-tartrate -> H2O + Oxaloacetate | cytosol | 4.2.1.81 | WP_020921459.1 or WP_020922355.1 | -
L-fucose isomerase | L-Fucose <-> L-fuculose | cytosol | 5.3.1.3 | - | -
L-fuculokinase | ATP + L-fuculose -> ADP + L-Fuculose 1-phosphate + H+ | cytosol | 2.7.1.51 | WP_042119888.1 | -
Beta-fructofuranosidase | H2O + Sucrose 6-phosphate -> D-Fructose + D-Glucose 6-phosphate | cytosol | 3.2.1.26 | WP_011428208.1 | -
Hexokinase (D-fructose:ATP) | ATP + D-Fructose -> ADP + D-Fructose 6-phosphate + H+ | cytosol | 2.7.1.4 | WP_011423853.1 or WP_042119040.1 | -
Mannose-6-phosphate isomerase | D-Mannose 6-phosphate <-> D-Fructose 6-phosphate | cytosol | 5.3.1.8 | WP_011424580.1 | -
Sorbitol-6-phosphate dehydrogenase | Nicotinamide adenine dinucleotide + D-Sorbitol 6-phosphate <-> D-Fructose 6-phosphate + H+ + Nicotinamide adenine dinucleotide - reduced | cytosol | 1.1.1.140 | WP_011428145.1 | -
Xylose isomerase | D-Glucose <-> D-Fructose | cytosol | 5.3.1.5 | WP_011426861.1 | -
Phosphoglucomutase | D-Glucose 1-phosphate <-> D-Glucose 6-phosphate | cytosol | 5.4.2.5 | WP_011424333.1 or WP_011425995.1 or WP_011426477.1 or WP_011426812.1 or WP_011426890.1 | -
Alpha,alpha-trehalose-phosphate synthase (UDP-forming) | D-Glucose 6-phosphate + UDPglucose -> H+ + Alpha,alpha'-Trehalose 6-phosphate + UDP | cytosol | 2.4.1.15 | WP_011423854.1 or WP_011427379.1 | -
Trehalose-6-phosphate hydrolase | H2O + Alpha,alpha'-Trehalose 6-phosphate -> D-Glucose 6-phosphate + D-Glucose | cytosol | 3.2.1.93 | WP_011426516.1 | -
Trehalose-phosphatase | H2O + Alpha,alpha'-Trehalose 6-phosphate -> Phosphate + Trehalose | cytosol | 3.1.3.12 | WP_011423854.1 or WP_011426667.1 or WP_041678969.1 | -
Maltose trehalose isomerase | Trehalose <-> Maltose | cytosol | 5.4.99.16 | WP_011425520.1 or WP_011428583.1 | -
Amylomaltase (maltotriose) | Maltose + Maltotriose -> D-Glucose + Maltotetraose | cytosol | 2.4.1.25 | WP_011428569.1 | -
Amylomaltase (maltotetraose) | Maltose + Maltotetraose -> D-Glucose + Maltopentaose | cytosol | 2.4.1.25 | WP_011428569.1 | -
Amylomaltase (maltopentaose) | Maltose + Maltopentaose -> D-Glucose + Maltohexaose | cytosol | 2.4.1.25 | WP_011428569.1 | -
Amylomaltase (maltohexaose) | Maltose + Maltohexaose -> D-Glucose + Maltoheptaose | cytosol | 2.4.1.25 | WP_011428569.1 | -
Maltodextrin glucosidase (maltoheptaose) | H2O + Maltoheptaose -> D-Glucose + Maltohexaose | cytosol | 3.2.1.20 | WP_011426516.1 | -
Maltodextrin glucosidase (maltohexaose) | H2O + Maltohexaose -> D-Glucose + Maltopentaose | cytosol | 3.2.1.20 | WP_011426516.1 | -
Maltodextrin glucosidase (maltopentaose) | H2O + Maltopentaose -> D-Glucose + Maltotetraose | cytosol | 3.2.1.74 | WP_011426516.1 | -
Maltodextrin glucosidase (maltotetraose) | H2O + Maltotetraose -> D-Glucose + Maltotriose | cytosol | - | WP_011426516.1 | -
Maltodextrin glucosidase (maltotriose) | H2O + Maltotriose -> D-Glucose + Maltose | cytosol | 3.2.1.20 | WP_011426516.1 | -
Maltooligosyltrehalose synthase (maltotetraose) | Maltotetraose -> Maltosyltrehalose | cytosol | - | WP_011427867.1 | -
Maltooligosyltrehalose trehalohydrolase (maltosyltrehalose) | H2O + Maltosyltrehalose -> Maltose + Trehalose | cytosol | - | WP_011428570.1 | -
Maltooligosyltrehalose synthase (maltopentaose) | Maltopentaose -> Maltotriosyltrehalose | cytosol | - | WP_011427867.1 | -
Maltooligosyltrehalose trehalohydrolase (maltotriosyltrehalose) | H2O + Maltotriosyltrehalose -> Maltotriose + Trehalose | cytosol | - | WP_011428570.1 | -
Maltooligosyltrehalose synthase (maltohexaose) | Maltohexaose -> Maltotetraosyltrehalose | cytosol | - | WP_011427867.1 | -
Maltooligosyltrehalose trehalohydrolase (maltotetraosyltrehalose) | H2O + Maltotetraosyltrehalose -> Maltotetraose + Trehalose | cytosol | - | WP_011428570.1 | -
Maltooligosyltrehalose synthase (maltoheptaose) | Maltoheptaose -> Maltopentaosyltrehalose | cytosol | - | WP_011427867.1 | -
Maltooligosyltrehalose trehalohydrolase (maltopentaosyltrehalose) | H2O + Maltopentaosyltrehalose -> Maltopentaose + Trehalose | cytosol | - | WP_011428570.1 | -
Formyl-CoA Transferase | Formyl-CoA + Oxalate <-> Formate + Oxalyl-CoA | cytosol | 2.8.3.16 | WP_042118770.1 | -
Glycerol-2-phosphate phosphatase | Glycerol 2-phosphate + H2O -> Glycerol + Phosphate | cytosol | 3.1.3.19 | WP_011426735.1 | -
Galactarate dehydratase | D-Galactarate -> 5-Dehydro-4-deoxy-D-glucarate + H2O | cytosol | 4.2.1.42 | WP_011423872.1 | -
5-dehydro-4-deoxyglucarate aldolase | 5-Dehydro-4-deoxy-D-glucarate -> 2-Hydroxy-3-oxopropanoate + Pyruvate | cytosol | 4.1.2.20 | - | -
Hydroxypyruvate isomerase | Hydroxypyruvate <-> 2-Hydroxy-3-oxopropanoate | cytosol | 5.3.1.22 | WP_011426598.1 or WP_011428653.1 | -
Tartronate semialdehyde reductase | 2-Hydroxy-3-oxopropanoate + H+ + Nicotinamide adenine dinucleotide - reduced <-> (R)-Glycerate + Nicotinamide adenine dinucleotide | cytosol | 1.1.1.60 | WP_011427772.1 or WP_011428652.1 | -
Galactonate dehydratase | D-Galactonate -> 2-Dehydro-3-deoxy-D-galactonate + H2O | cytosol | 4.2.1.6 | WP_011424202.1 or WP_011426909.1 | -
2-dehydro-3-deoxygalactonokinase | 2-Dehydro-3-deoxy-D-galactonate + ATP -> 2-Dehydro-3-deoxy-D-galactonate 6-phosphate + ADP + H+ | cytosol | 2.7.1.58 | WP_011424203.1 | -
A-galactosidase (melibiose) | H2O + Melibiose -> D-Galactose + D-Glucose | cytosol | 3.2.1.22 | WP_011427947.1 or WP_011427952.1 | -
Galactokinase | ATP + D-Galactose <-> ADP + Alpha-D-Galactose 1-phosphate + H+ | cytosol | 2.7.1.6 | - | -
UDPglucose--hexose-1-phosphate uridylyltransferase | Alpha-D-Galactose 1-phosphate + UDPglucose <-> D-Glucose 1-phosphate + UDPgalactose | cytosol | 2.7.7.12 | - | -
UDPglucose 4-epimerase | UDPglucose <-> UDPgalactose | cytosol | 5.1.3.2 | WP_011423466.1 or WP_011423938.1 or WP_011424703.1 or WP_011427173.1 or WP_011427518.1 or WP_011427519.1 or WP_011428543.1 or WP_042118985.1 | -
Glucuronate isomerase (D-glucuronate) | D-Glucuronate <-> D-Fructuronate | cytosol | 5.3.1.12 | WP_011423487.1 | -
Mannonate oxidoreductase | D-Mannonate + Nicotinamide adenine dinucleotide <-> D-Fructuronate + H+ + Nicotinamide adenine dinucleotide - reduced | cytosol | 1.1.1.57 | WP_011423486.1 | -
Glucuronate isomerase (D-galacturonate) | D-Galacturonate <-> D-Tagaturonate | cytosol | 5.3.1.12 | WP_011423487.1 | -
Hexokinase (D-mannose:ATP) | ATP + D-Mannose -> ADP + H+ + D-Mannose 6-phosphate | cytosol | 2.7.1.7 | WP_042119040.1 | -
Hydroxypyruvate reductase (NADH) | H+ + Hydroxypyruvate + Nicotinamide adenine dinucleotide - reduced -> (R)-Glycerate + Nicotinamide adenine dinucleotide | cytosol | 1.1.1.81 | WP_011423532.1 or WP_011423573.1 or WP_011426679.1 or WP_011428643.1 or WP_011428685.1 or WP_042118044.1 | -
Hydroxypyruvate reductase (NADPH) | H+ + Hydroxypyruvate + Nicotinamide adenine dinucleotide phosphate - reduced -> (R)-Glycerate + Nicotinamide adenine dinucleotide phosphate | cytosol | 1.1.1.81 | WP_011423532.1 or WP_011423573.1 or WP_011428643.1 or WP_011428685.1 | -
Acetyl-CoA:hexanoate-CoA transferase | Acetyl-CoA + Hexanoate (n-C6:0) -> Acetate + Hexanoyl-CoA (n-C6:0CoA) | cytosol | 2.8.3.8 | WP_011428055.1 and WP_011428056.1 | -
L-idonate 5-dehydrogenase | 5-Dehydro-D-gluconate + H+ + Nicotinamide adenine dinucleotide - reduced <-> L-Idonate + Nicotinamide adenine dinucleotide | cytosol | 1.1.1.366 | WP_011427768.1 | -
L-indonate 5-dehydrogenase (NADP) | 5-Dehydro-D-gluconate + H+ + Nicotinamide adenine dinucleotide phosphate - reduced -> L-Idonate + Nicotinamide adenine dinucleotide phosphate | cytosol | 1.1.1.264 | WP_011427768.1 | -
Ketoinositol reductase | Myo-Inositol + Nicotinamide adenine dinucleotide phosphate <-> H+ + Nicotinamide adenine dinucleotide phosphate - reduced + 2-Inosose | cytosol | - | WP_011426406.1 or WP_042118125.1 | -
B-galactosidase | H2O + Lactose -> D-Galactose + D-Glucose | cytosol | 3.2.1.23 | WP_042118690.1 | -
B-galactosidase | H2O + Lactose -> D-Galactose + D-Glucose | periplasm | 3.2.1.23 | - | -
Malate decarboxylating oxidoreductase (decarboxylating) | D-Malate + Nicotinamide adenine dinucleotide -> CO2 + Nicotinamide adenine dinucleotide - reduced + Pyruvate | cytosol | 1.1.1.83 | WP_011428646.1 | -
2-methylcitrate dehydratase | 2-Methylcitrate -> Cis-2-Methylaconitate + H2O | cytosol | 4.2.1.79 | - | -
2-methylisocitrate dehydratase | Cis-2-Methylaconitate + H2O <-> Methylisocitrate | cytosol | 4.2.1.99 | WP_011427135.1 | -
Methylmalonyl-CoA mutase | Succinyl-CoA -> (S)-Methylmalonyl-CoA | cytosol | - | WP_011427619.1 | -
Methylmalonyl-CoA decarboxylase | H+ + (S)-Methylmalonyl-CoA -> CO2 + Propanoyl-CoA | cytosol | 4.1.1.9 | - | -
Methylmalonyl-CoA epimerase | (R)-Methylmalonyl-CoA <-> (S)-Methylmalonyl-CoA | cytosol | 5.1.99.1 | WP_011424938.1 | -
Methylmalonyl-CoA mutase | Succinyl-CoA -> (R)-Methylmalonyl-CoA | cytosol | 5.4.99.2 | WP_011427619.1 | -
D-mannonate hydrolyase | D-Mannonate -> 2-Dehydro-3-deoxy-D-gluconate + H2O | cytosol | 4.2.1.8 | WP_011425326.1 or WP_011427472.1 | -
2-dehydro-3-deoxygluconokinase | 2-Dehydro-3-deoxy-D-gluconate + ATP -> 2-Dehydro-3-deoxy-D-gluconate 6-phosphate + ADP + H+ | cytosol | 2.7.1.45 | WP_073990389.1 | -
Phosphoglycolate phosphatase | 2-Phosphoglycolate + H2O -> Glycolate + Phosphate | cytosol | 3.1.3.18 | WP_011424194.1 or WP_011425640.1 or WP_011426890.1 | -
Glycolate oxidase | Glycolate + Ubiquinone-8 -> Glyoxylate + Ubiquinol-8 | cytosol | - | WP_011425613.1 | -
Glycolate oxidase | Glycolate + Menaquinone 8 -> Glyoxylate + Menaquinol 8 | cytosol | - | WP_011425613.1 | -
Glycolate oxidase | 2-Demethylmenaquinone 8 + Glycolate -> 2-Demethylmenaquinol 8 + Glyoxylate | cytosol | - | WP_011425613.1 | -
L-rhamnose isomerase | L-Rhamnose <-> L-Rhamnulose | cytosol | 5.3.1.14 | WP_011428146.1 | -
Rhamnulokinase | ATP + L-Rhamnulose -> ADP + H+ + L-Rhamnulose 1-phosphate | cytosol | 2.7.1.5 | - | -
Sucrose hydrolyzing enzyme | H2O + Sucrose -> D-Fructose + D-Glucose | cytosol | 3.2.1.48 | WP_011426516.1 or WP_011428208.1 | -
Taurine dioxygenase | 2-Oxoglutarate + O2 + Taurine -> Aminoacetaldehyde + CO2 + H+ + Sulfite + Succinate | cytosol | 1.14.11.17 | WP_011428206.1 | -
Uridine hydrolase | H2O + Uridine -> D-Ribose + Uracil | cytosol | 3.2.2.3 | WP_011426645.1 or WP_042118620.1 | -
Xylose isomerase | D-Xylose <-> D-Xylulose | cytosol | 5.3.1.5 | WP_011426861.1 | -
Xylulokinase | ATP + D-Xylulose -> ADP + H+ + D-Xylulose 5-phosphate | cytosol | 2.7.1.17 | WP_011426862.1 or WP_011427324.1 | -
Gamma-glutamyl-gamma aminobutyric acid dehydrogenase | Gamma-glutamyl-gamma-butyraldehyde + H2O + Nicotinamide adenine dinucleotide phosphate <-> Gamma-glutamyl-gamma aminobutyric acid + 2 H+ + Nicotinamide adenine dinucleotide phosphate - reduced | cytosol | 1.2.1.- | WP_011425015.1 or WP_011427653.1 or WP_011428703.1 | -
Gamma-glutamyl-gamma-aminobutyric acid hydrolase | Gamma-glutamyl-gamma aminobutyric acid + H2O -> 4-Aminobutanoate + L-Glutamate | cytosol | 3.5.1.94 | WP_042119029.1 | -
Gamma glutamyl putrescine synthase | ATP + L-Glutamate + Putrescine -> ADP + Gamma-glutamyl-putrescine + H+ + Phosphate | cytosol | 6.3.1.11 | WP_041678595.1 | -
Gamma glutamyl putrescine oxidase | Gamma-glutamyl-putrescine + H2O + O2 -> Gamma-glutamyl-gamma-butyraldehyde + Hydrogen peroxide + Ammonium | cytosol | - | WP_042117909.1 | -

Subsystem: Alternate Carbon Metabolism